Pathway: Sulfoquinovose metabolism - Roseivivax marinus
KEGG pathway rmh00566
Organism: Roseivivax marinus (Prokaryotes > Bacteria > Alphaproteobacteria > Roseivivax)
Genes are placed on KEGG's reference pathway by orthology. The organism may not use every step.

## Reactions
UDP-glucose => UDP-6-sulfoquinovose. UDP-glucose + Sulfite <=> UDP-6-sulfoquinovose + H2O (R05775, EC 3.13.1.1). Catalysed by UDP-sulfoquinovose synthase: LVO79_11155.
6-Dehydro-D-glucose => D-Glucose. D-Glucose + NADP+ <=> 6-Dehydro-D-glucose + NADPH + H+ (R12997, EC 1.1.1.432). Catalysed by 6-dehydroglucose reductase: LVO79_00180.
(2R)-3-Sulfolactate <=> 3-Sulfopyruvate. (2R)-3-Sulfolactate + NAD+ <=> 3-Sulfopyruvate + NADH + H+ (R07136, EC 1.1.1.37). Catalysed by malate dehydrogenase: mdh (LVO79_01045).

## Other genes on the map
LVO79_00175: LLM class flavin-dependent oxidoreductase [K26058; EC 1.14.14.181]
LVO79_00185: flavin reductase family protein [K28637; EC 1.5.1.42]

## Modules complete in this genome
Sulfoquinovose degradation, sulfoquinovose => glucose (M01051)
